Organism: Pan troglodytes

Receptors in cell-cell communication lists:
TACR1: listed by ConnectomeDB2025; inferred from the human pair; PMID 12727971
TACR2: listed by ConnectomeDB2025; inferred from the human pair; PMID 7961636
TACR3: listed by ConnectomeDB2025; inferred from the human pair; PMID 10189055, 1312036, 8990205, 9190866

Ligand: TAC3